AGORA2 Bacteroides gallinarum DSM 18171 JCM 13658: Histidine metabolism
Organism: Bacteroides gallinarum DSM 18171 JCM 13658
12 reactions and 11 genes.

1. ATP phosphoribosyltransferase, EC 2.4.2.17
   ATP + 5-Phospho-alpha-D-ribose 1-diphosphate -> Diphosphate + 1-(5-Phosphoribosyl)-ATP  (cytosol)
   Genes: JCM13658_RS12175
   MetaNetX MNXR68424

2. phosphoribosyl-ATP pyrophosphatase, EC 3.6.1.31
   H2O + 1-(5-Phosphoribosyl)-ATP -> H+ + Diphosphate + 1-(5-Phosphoribosyl)-AMP  (cytosol)
   Genes: JCM13658_RS13980 and JCM13658_RS13980
   MetaNetX MNXR4426

3. phosphoribosyl-AMP cyclohydrolase, EC 3.5.4.19
   H2O + 1-(5-Phosphoribosyl)-AMP -> 1-(5-Phosphoribosyl)-5-[(5-phosphoribosylamino)methylideneamino]imidazole-4-carboxamide  (cytosol)
   Genes: JCM13658_RS13980 and JCM13658_RS13980
   MetaNetX MNXR4424

4. 1-(5-phosphoribosyl)-5-[(5-phosphoribosylamino)methylideneamino)imidazole-4-carboxamide isomerase, EC 5.3.1.16
   1-(5-Phosphoribosyl)-5-[(5-phosphoribosylamino)methylideneamino]imidazole-4-carboxamide <-> 5-[(5-phospho-1-deoxyribulos-1-ylamino)methylideneamino]-1-(5-phosphoribosyl)imidazole-4-carboxamide  (cytosol)
   Genes: JCM13658_RS13990
   MetaNetX MNXR4439

5. Imidazole-glycerol-3-phosphate synthase, EC 2.4.2.-
   L-glutamine + 5-[(5-phospho-1-deoxyribulos-1-ylamino)methylideneamino]-1-(5-phosphoribosyl)imidazole-4-carboxamide -> 5-Amino-1-(5-Phospho-D-ribosyl)imidazole-4-carboxamide + D-erythro-1-(Imidazol-4-yl)glycerol 3-phosphate + L-glutamate + H+  (cytosol)
   Genes: JCM13658_RS13995 and JCM13658_RS13985
   MetaNetX MNXR31741

6. imidazoleglycerol-phosphate dehydratase, EC 4.2.1.19
   D-erythro-1-(Imidazol-4-yl)glycerol 3-phosphate -> H2O + 3-(Imidazol-4-yl)-2-oxopropyl phosphate  (cytosol)
   Genes: JCM13658_RS12190
   MetaNetX MNXR3090

7. Histidinol-phosphate aminotransferase (EC 2.6.1.9)
   2-Oxoglutarate + L-Histidinol phosphate <-> L-glutamate + 3-(Imidazol-4-yl)-2-oxopropyl phosphate  (cytosol)
   Genes: JCM13658_RS12185 and unknown gene
   MetaNetX MNXR31722

8. Histidase, EC 4.3.1.3
   L-histidine -> Ammonium + Urocanate  (cytosol)
   Genes: JCM13658_RS08465
   MetaNetX MNXR83116

9. Urocanase, EC 4.2.1.49
   H2O + Urocanate -> 4-Imidazolone-5-propanoate  (cytosol)
   Genes: JCM13658_RS08445
   KEGG R02914; MetaNetX MNXR105150

10. Imidazolonepropionase, EC 3.5.2.7
   4-Imidazolone-5-propanoate + H2O -> N-Formimidoyl-L-glutamate + H+  (cytosol)
   Genes: JCM13658_RS08455
   Rhea 23663; KEGG R02288; MetaNetX MNXR100896

11. histidinol-phosphatase, EC 3.1.3.15
   H2O + L-Histidinol phosphate -> L-Histidinol + phosphate  (cytosol)
   Genes: JCM13658_RS12190
   MetaNetX MNXR2969

12. Imidazole Acetaldeyde Dehydrogenase, EC 1.2.1.3
   H2O + imidazole-4-acetaldehyde + NAD+ -> 2 H+ + imidazol-4-ylacetate + NADH  (cytosol)
   Genes: JCM13658_RS14335
   Rhea 31062; KEGG R04065; MetaNetX MNXR95745

Genes: JCM13658_RS12175, JCM13658_RS08465, JCM13658_RS12190, JCM13658_RS12185, JCM13658_RS13995, JCM13658_RS13985, JCM13658_RS14335, JCM13658_RS08455, JCM13658_RS13980, JCM13658_RS13990, JCM13658_RS08445